One subsystem of Gut microbiome atlas model msp_0976, a genome-scale metabolic model of unclassified Clostridiales 5 (metagenomic species pangenome msp_0976): 10 reactions.
The model file names no subsystems; reactions are grouped by the subsystem or pathway that their identifiers have in BiGG, VMH, KEGG or MetaCyc, so a group may be only a fragment of its pathway.

reaction | equation | compartment | EC | gene rule | PMID
Hexosaminidase | H2O + Chitobiose => 2 N-Acetyl-D-glucosamine | cytosol | 3.2.1.52 | - | -
N-Acetyl-D-glucosamine-6-phosphate amidohydrolase | H2O + N-Acetyl-D-glucosamine 6-phosphate => Acetate + D-Glucosamine phosphate | cytosol | 3.5.1.25 | - | -
D-Glucosamine 1-phosphate 1,6-phosphomutase | D-Glucosamine1-phosphate <=> D-Glucosamine phosphate | cytosol | 5.4.2.10, 5.4.2.2 | - | -
Acetyl-CoA:D-glucosamine-1-phosphate N-acetyltransferase | Acetyl-CoA + D-Glucosamine1-phosphate => CoA + H+ + N-Acetyl-D-glucosamine1-phosphate | cytosol | 2.3.1.157, 2.3.1.4 | - | -
UTP:N-acetyl-alpha-D-glucosamine-1-phosphate uridylyltransferase | UTP + N-Acetyl-D-glucosamine1-phosphate <=> PPi + UDP-N-acetylglucosamine | cytosol | 2.7.7.23 | - | -
UDP-N-acetyl-D-glucosamine 2-epimerase | UDP-N-acetylglucosamine <=> UDP-N-acetyl-D-mannosamine | cytosol | 5.1.3.14 | - | -
rxn01953 | H2O + UDP-N-acetyl-D-mannosamine => UDP + N-Acetyl-D-mannosamine | cytosol | 3.1.4.-, 5.1.3.14 | - | -
UDP-N-acetyl-D-mannosamine:NAD+ 1-oxidoreductase | H2O + 2 NAD + UDP-N-acetyl-D-mannosamine => 2 NADH + 3 H+ + UDP-N-acetyl-D-mannosaminouronate | cytosol | 1.1.1.- | - | -
Phosphoenolpyruvate:UDP-N-acetyl-D-glucosamine | UDP-N-acetylglucosamine + Phosphoenolpyruvate <=> Phosphate + H+ + UDP-N-acetylglucosamine enolpyruvate | cytosol | 2.5.1.7 | - | -
UDP-N-acetylmuramate:NADP+ oxidoreductase | NADPH + H+ + UDP-N-acetylglucosamine enolpyruvate => NADP + UDP-MurNAc | cytosol | 1.1.1.158 | - | -

Subsystem: Amino sugar and nucleotide sugar metabolism